One subsystem of Minicystis-rosea (paromita98/RECONSTRUCTION-OF-GENOME-SCALE-METABOLIC-MODEL), a genome-scale metabolic model of Minicystis rosea: 9 reactions and 13 genes.

1. Acetyl-CoA:acetyl-CoA C-acetyltransferase, EC 2.3.1.16, 2.3.1.9
   2 Acetyl-CoA ⇌ CoA + Acetoacetyl-CoA  (cytosol)
   Genes: NZ_CP016211_1_11582027_11580825 or NZ_CP016211_1_11746248_11747453 or NZ_CP016211_1_11976313_11975165 or NZ_CP016211_1_12117659_12118888 or NZ_CP016211_1_13986125_13987357 or NZ_CP016211_1_3589610_3588408 or NZ_CP016211_1_3790429_3789248

2. acetyl-CoA:acetoacetyl-CoA C-acetyltransferase (thioester-hydrolysing, carboxymethyl-forming), EC 2.3.3.10, 4.1.3.5
   H2O + Acetyl-CoA + Acetoacetyl-CoA → H+ + CoA + HMG-CoA  (cytosol)
   Genes: NZ_CP016211_1_9430695_9431765

3. (R)-Mevalonate:NADP+ oxidoreductase (CoA acylating), EC 1.1.1.34
   2 H+ + 2 NADPH + HMG-CoA → 2 NADP + CoA + Mevalonic acid  (cytosol)
   Genes: NZ_CP016211_1_5555133_5556290

4. ATP:(R)-mevalonate 5-phosphotransferase, EC 2.7.1.36
   ATP + Mevalonic acid → H+ + ADP + 5-phosphomevalonate  (cytosol)

5. phosphomevalonate decarboxylase, EC 4.1.1.99
   ATP + 5-phosphomevalonate → CO2 + ADP + Phosphate + Isopentenyl phosphate  (cytosol)
   Genes: NZ_CP016211_1_3534558_3533353

6. Isopentenyl phosphate isomerase, EC 5.3.3.2
   Isopentenyl phosphate ⇌ DMAP  (cytosol)
   Genes: NZ_CP016211_1_14547627_14548490

7. isopentenyl phosphate kinase, EC 2.7.4.26
   H+ + ATP + Isopentenyl phosphate ⇌ ADP + Isopentenyldiphosphate  (cytosol)

8. Isopentenyl-diphosphate delta3-delta2-isomerase, EC 5.3.3.2
   Isopentenyldiphosphate ⇌ DMAPP  (cytosol)
   Genes: NZ_CP016211_1_14547627_14548490

9. butanoyl-CoA:acetyl-CoA C-butanoyltransferase, EC 2.3.1.16, 2.3.1.9
   Acetyl-CoA + Butyryl-CoA ⇌ CoA + 3-Oxohexanoyl-CoA  (cytosol)
   Genes: NZ_CP016211_1_11582027_11580759 or NZ_CP016211_1_11746263_11747450

Genes: NZ_CP016211_1_11582027_11580825, NZ_CP016211_1_11746248_11747453, NZ_CP016211_1_11976313_11975165, NZ_CP016211_1_12117659_12118888, NZ_CP016211_1_13986125_13987357, NZ_CP016211_1_3589610_3588408, NZ_CP016211_1_3790429_3789248, NZ_CP016211_1_14547627_14548490, NZ_CP016211_1_11582027_11580759, NZ_CP016211_1_11746263_11747450, NZ_CP016211_1_9430695_9431765, NZ_CP016211_1_5555133_5556290, NZ_CP016211_1_3534558_3533353

Subsystem: mevalonate pathway II (archaea)